ABA biosynthesis and mediated signaling

Organism: Corymbia citriodora
Source: Plant Reactome R-CCI-3899368

Inferred computationally, by protein orthology, from the curated rice pathway; names of forms and residue numbers follow that pathway's proteins.

Part of: Hormone signaling, transport, and metabolism
Contains the pathways:
- Abscisic acid biosynthesis
- Abscisic acid (ABA) mediated signaling

Genes (sub-pathways included) (16): gene-BT93_A1409, gene-BT93_C1867, gene-BT93_D0214, gene-BT93_D0735, gene-BT93_D1713, gene-BT93_F2569, gene-BT93_F2746, gene-BT93_G0839, gene-BT93_G1255, gene-BT93_G1500, gene-BT93_G2287, gene-BT93_I1183, gene-BT93_I1506, gene-BT93_J0369, gene-BT93_J1417, gene-BT93_K0350